D-galactose detoxification

Organism: Marchantia polymorpha
Source: MpolymorphaCyc enzyme list, placed on PMN pathways by enzyme name (computationally predicted pathway/genome database)

Identifier: PWY-3821
Synonyms: UDP-D-galatose biosynthesis (from D-galactose)
Pathway class: Detoxification
Linked pathways: UDP-α-D-glucose -> UDP-α-D-xylose biosynthesis -> sucrose biosynthesis I (from photosynthesis)
Evidence in the reference record: computational

Summary (from the reference record of this pathway):
Even at low concentrations, free galactose and its derivatives are toxic to plants. This has been shown to be due to the inhibition of incorporation of glucose into cellulose, which in turns results in an inhibition of elongation of growth. However the molecular basis galactose toxicity is unclear. Feeding inhibitory concentrations of external galactose to intact roots is linked to an increase in galactose-1-phosphate but a decrease of UDP-galactose. It was shown that galactose-1-phosphate can act as a competitive inhibitor of UTP:glucose-1-phosphate uridyl transferase thereby inhibiting the formation of UDP-glucose, a precursor of cellulose biosynthesis (note that it was subsequently argued that the concentration of galactose-1-phosphate used in the experiment is unlikely to be physiological [PMID 9225860]. Other studies using galactose-resistant cell lines offered UDP-galactose as the main toxic metabolite (resistant lines were characterized by increased levels of UDP-galactose-4-epimerase). Irrespective of the exact mode of toxicity, plants must exercise a tight control over the levels of free galactose and its phosphorylated derivatives. Although galactose degradation is often understood to occur via the transfer of the UDP moiety of UDP-glucose to galactose-1-phosphate to form UDP-galactose (Leloir pathway, see galactose degradation I (Leloir pathway)), the degradation of galactose has also been shown in plants to occur via the conversion of galactose-1-phosphate to UDP-galactose by an uridyltransferase using UTP as uridine diphosphate source. The uridylation of galactose-1-phosphate is followed by the epimerization of UDP-galactose into UDP-glucose which is thought to play a central role as 'branch point' metabolite (formation of glucose-1-phosphate for energy needs, synthesis of transportable sucrose, or cell-wall synthesis in developing seedlings).

Reaction steps:
1. α-D-galactopyranose + ATP => H+ + α-D-galactose 1-phosphate + ADP (EC 2.7.1.6; GALACTOKIN-RXN)
   enzyme: galactokinase, encoded by Mapoly0046s0013, Mapoly0068s0036
2. H+ + α-D-galactose 1-phosphate + UTP => UDP-α-D-galactose + diphosphate (EC 2.7.7.10, 2.7.7.64; UTPHEXPURIDYLYLTRANS-RXN)
   enzyme: UDP-galactose pyrophosphorylase, encoded by Mapoly0020s0171
3. UDP-α-D-galactose <=> UDP-α-D-glucose (EC 5.1.3.2; UDPGLUCEPIM-RXN)
   enzyme: UDP-glucose 4-epimerase, encoded by Mapoly0065s0029, Mapoly0012s0160, Mapoly0068s0034

Genes (6): Mapoly0046s0013, Mapoly0068s0036, Mapoly0020s0171, Mapoly0065s0029, Mapoly0012s0160, Mapoly0068s0034
